Taurine and hypotaurine metabolism - Rathayibacter rathayi
KEGG pathway rry00430
Organism: Rathayibacter rathayi (Prokaryotes > Bacteria > Actinomycetota > Rathayibacter)
The steps and any description are KEGG's general ones. This genome's genes are matched to them by orthology.
Class: Metabolism > Metabolism of other amino acids

## Phosphate acetyltransferase-acetate kinase pathway, acetyl-CoA => acetate (module M00579, complete in this genome)
Step 1: Acetyl-CoA <=> Acetyl phosphate. Acetyl-CoA + Orthophosphate <=> CoA + Acetyl phosphate (R00230, EC 2.3.1.8). Catalysed by phosphate acetyltransferase: C1O28_09885.
Step 2: Acetyl phosphate <=> Acetate. ATP + Acetate <=> ADP + Acetyl phosphate (R00315, EC 2.7.2.1). Catalysed by acetate kinase: C1O28_09880.

## Further reactions
* 2-Oxoglutarate + Taurine => L-Glutamate + Sulfoacetaldehyde. Taurine + 2-Oxoglutarate <=> Sulfoacetaldehyde + L-Glutamate (R01684, EC 2.6.1.55). Catalysed by taurine---2-oxoglutarate transaminase: C1O28_01045.
* Taurine => 5-L-Glutamyl-taurine. (5-L-Glutamyl)-peptide + Taurine <=> Peptide + 5-L-Glutamyl-taurine (R01687, EC 2.3.2.2). Catalysed by gamma-glutamyltranspeptidase / glutathione hydrolase: ggt (C1O28_14010).
* L-Alanine <=> Pyruvate. L-Alanine + NAD+ + H2O <=> Pyruvate + Ammonia + NADH + H+ (R00396, EC 1.4.1.1). Catalysed by alanine dehydrogenase: ald (C1O28_04685).

## Modules complete in this genome
* Phosphate acetyltransferase-acetate kinase pathway, acetyl-CoA => acetate (M00579)
